Pathway: beta-Lactam resistance - Rhodoferax koreensis
KEGG pathway rhy01501
Organism: Rhodoferax koreensis (Prokaryotes > Bacteria > Betaproteobacteria > Rhodoferax)
Projected from a reference pathway through KEGG orthologs, so not all of it need apply to this organism.
Class: Human Diseases > Drug resistance: antimicrobial

## Interactions and regulation (reference wiring, genes placed by orthology)
* Key: -> activation, -| inhibition, => induced expression, =| repressed expression, --- binding, -+- dissociation, ..> indirect effect, -/- lost interaction, ... state change.
* RD110_00645 [penP]/RD110_00650 [penP]/RD110_01250 [penP] -| beta-Lactam antibiotics
* beta-Lactam antibiotics -| RD110_20705 [mrcA]; RD110_01375 [mrdA]; RD110_24075 [ftsI]; the complex of RD110_22415 [acrB] group (RD110_22415 [acrB], RD110_24505 [acrB], RD110_24965 [acrB], RD110_25610 [acrB]) + RD110_22410 [acrA]/RD110_24960 [acrA]/RD110_25615 [acrA] + RD110_14335 [tolC] group (RD110_14335 [tolC], RD110_06430 [oprM], RD110_09105 [oprM], RD110_17200 [oprM], RD110_24510 [oprM], RD110_24970 [oprM], RD110_25925 [oprM], RD110_26135 [oprM])
* beta-Lactam antibiotics -> RD110_01265 [ampG] (indirect effect)
* RD110_01265 [ampG] -> RD110_07035 [nagZ] (indirect effect)

## Genes
* RD110_07035: beta-N-acetylhexosaminidase [K01207; EC 3.2.1.52]
* RD110_22410: efflux transporter periplasmic adaptor subunit [K03585]
* RD110_24960: efflux transporter periplasmic adaptor subunit [K03585]
* RD110_25615: efflux transporter periplasmic adaptor subunit [K03585]
* RD110_24075: cell division protein [K03587; EC 3.4.16.4]
* RD110_20705: penicillin-binding protein [K05366; EC 2.4.99.28, 3.4.16.4]
* RD110_01375: penicillin-binding protein 2 [K05515; EC 3.4.16.4]
* RD110_01265: AmpG family muropeptide MFS transporter [K08218]
* RD110_14335: channel protein TolC [K12340]
* RD110_00645: serine hydrolase [K17836; EC 3.5.2.6]
* RD110_00650: serine hydrolase [K17836; EC 3.5.2.6]
* RD110_01250: class A beta-lactamase [K17836; EC 3.5.2.6]
* RD110_22415: RND transporter [K18138]
* RD110_24505: multidrug efflux RND transporter permease [K18138]
* RD110_24965: multidrug efflux RND transporter permease subunit [K18138]
* RD110_25610: RND transporter [K18138]
* RD110_06430: RND transporter [K18139]
* RD110_09105: hypothetical protein [K18139]
* RD110_17200: RND transporter [K18139]
* RD110_24510: transporter [K18139]
* RD110_24970: multidrug transporter [K18139]
* RD110_25925: RND transporter [K18139]
* RD110_26135: RND transporter [K18139]
